Organism: Paenibacillus lemnae. Proteins placed by automatic annotation (unreviewed entries).

Member: anhydro-N-acetylmuramic acid kinase (EC 2.7.1.170). Genes: anmK (HII30_19435, A0A848MA51)
  1,6-anhydro-N-acetyl-beta-muramate + ATP + H2O = N-acetyl-D-muramate 6-phosphate + ADP + H(+) [RHEA:24952]

Pathway: peptidoglycan recycling (cell wall biogenesis) in Paenibacillus lemnae.
